Organism: Carpinus fangiana. Proteins placed by automatic annotation (unreviewed entries).

Member: deoxyhypusine monooxygenase (EC 1.14.99.29). Genes: FH972_002394 (A0A5N6QI67)
  [eIF5A protein]-deoxyhypusine + AH2 + O2 = [eIF5A protein]-hypusine + A + H2O [RHEA:14101]

Pathway: eIF5A hypusination (protein modification) in Carpinus fangiana.
